Organism: Schizosaccharomyces pombe

Inferred computationally, by protein orthology, from the curated human pathway; names of forms and residue numbers follow that pathway's proteins.

Steps:

Step 1. MVB Vesicle Formation
Reaction: ESCRT-III [cytosol] + ESCRT-II/Cargo Complex [endosome membrane] => ESCRT-III/Cargo Complex [endosome membrane] + ESCRT-II [cytosol]
Where:
  ESCRT-III = complex of snf7(1-222), snf7(1-453), vps20, did4, vps24
  ESCRT-II/Cargo Complex = complex of Ubiquinated and PIP3 Endosmal Membrane Bound Cargo, ESCRT-II
  Ubiquinated and PIP3 Endosmal Membrane Bound Cargo = complex of Ghost homologue of ubiquitin, PIP3
  PIP3 = 1-phosphatidyl-1D-myo-inositol 3,4,5-trisphosphate(7-)
  ESCRT-II = complex of 2 VPS25, dot2, VPS36
  ESCRT-III/Cargo Complex = complex of ESCRT-III, Ubiquinated and PIP3 Endosmal Membrane Bound Cargo
PMID: 16371348, 19345195, 16973552

Participating genes (7): did4, dot2, snf7, vps20, vps24, vps25, vps36

Pathway: Endosomal Sorting Complex Required For Transport (ESCRT)
Reactome R-SPO-917729; GO: endosomal transport (GO:0016197)

Parent pathway: Membrane Trafficking

PMID: 19345195, 17450176, 17988873